Regulon: LOC105047201 targets
Species: Elaeis guineensis
Database: PlantRegMap
Product: ETHYLENE INSENSITIVE 3-like 3 protein
Method: promoter scan with the factor's binding motif, no further support

Genes with the motif in their promoter (286):
LOC105058354, LOC105058210, LOC105033165, LOC105048607, LOC105046185, LOC105054092, LOC105045160, LOC105052985, LOC105055444, LOC105041862, LOC105057950, LOC105039953, LOC105037711, LOC105050169, LOC105034549, LOC105052358, LOC105054958, LOC105040538, LOC105052592, LOC105049069, LOC105054263, LOC105050560, LOC105044056, LOC105053944, LOC105059434,
LOC105036475, LOC105035659, LOC105040038, LOC105055031, LOC105035195, LOC105052073, LOC105033368, LOC105051194, LOC105044735, LOC105034613, LOC105060433, LOC105059879, LOC105052348, LOC105039217, LOC105056319, LOC105044630, LOC105047447, LOC105039665, LOC105044719, LOC105055670, LOC105053005, LOC105053253, LOC105060007, LOC105048613, LOC105037122,
LOC105052689, LOC105048852, LOC105037259, LOC105040182, LOC105058311, LOC105048530, LOC105056933, LOC105042318, LOC105056871, LOC105059242, LOC105034923, LOC105054047, LOC105046771, LOC105041038, LOC105056530, LOC105043615, LOC105037781, LOC105049997, LOC105044267, LOC105053988, LOC105046636, LOC105056342, LOC105060068, LOC105041180, LOC105037686,
LOC105041732, LOC105037680, LOC105041824, LOC105058597, LOC105041030, LOC105043012, LOC105054770, LOC105051744, LOC105048038, LOC105032330, LOC105033968, LOC105047894, LOC105045109, LOC105037331, LOC105055860, LOC105056637, LOC105032607, LOC105037438, LOC105033394, LOC105045338, LOC105045703, LOC105034150, LOC105036837, LOC105035274, LOC105046284,
LOC105034428, LOC105046237, LOC105047071, LOC105059446, LOC105039399, LOC105049240, LOC105039239, LOC105061552, LOC105059282, LOC105058569, LOC105054543, LOC105035320, LOC105052066, LOC105059754, LOC105058729, LOC105045892, LOC105032427, LOC105038567, LOC105044010, LOC105050484, LOC105040543, LOC105034608, LOC105033623, LOC105036602, LOC105033495,
LOC105040570, LOC105046314, LOC105056204, LOC105036807, LOC105061312, LOC105034854, LOC105053038, LOC105051984, LOC105040758, LOC105043481, LOC105045086, LOC105049197, LOC105055720, LOC105059424, LOC105053736, LOC105048129, LOC105034382, LOC105035759, LOC105060389, LOC105052409, LOC105037102, LOC105037886, LOC105035617, LOC105033290, LOC105060009,
LOC105044163, LOC105051192, LOC105037580, LOC105037330, LOC105060668, LOC105034816, LOC105049779, LOC105038383, LOC105048183, LOC105048885, LOC105049590, LOC105053851, LOC105050869, LOC105035618, LOC105048944, LOC105038259, LOC105053412, LOC105054556, LOC105033621, LOC105043038, LOC105045891, LOC105048061, LOC105042111, TRNAM-CAU, LOC105046186,
LOC105040169, LOC105052644, LOC105044832, LOC105055999, LOC105034053, LOC105036786, LOC105040082, LOC105053440, LOC105046630, LOC105037987, LOC105045571, LOC105052641, LOC105055771, LOC105057558, LOC105049166, LOC105044789, LOC105046970, LOC105040476, LOC105042647, LOC105039572, LOC105047797, LOC105042785, LOC105051832, LOC105055852, LOC105060589,
LOC105040445, LOC105032712, LOC105060008, LOC105058765, LOC105057919, LOC105058708, LOC105043612, LOC105046448, LOC105054772, LOC105039028, LOC105041130, LOC105056738, LOC105056945, LOC105042520, LOC105046276, LOC105040086, LOC105042098, LOC105045983, LOC105055556, LOC105046522, LOC105055315, LOC105051307, LOC105058992, LOC105061536, LOC105051249,
LOC105034003, LOC105050115, LOC105032314, LOC105050183, LOC105037710, LOC105036996, LOC105044939, LOC105058152, LOC105036922, LOC105032364, LOC105040189, LOC105050578, LOC105054728, LOC105033205, LOC105044685, LOC105052302, LOC105035225, LOC105053435, LOC105036570, LOC105060132, LOC105055853, LOC105057996, LOC105046912, LOC105048237, LOC105039007,
LOC105045879, LOC105038887, LOC105042649, LOC105043716, LOC105051457, LOC105057651, LOC105052140, LOC105057633, LOC105057671, LOC105056888, LOC105040896, LOC105051488, LOC105058537, LOC105037208, LOC105051371, LOC105055559, LOC105037786, LOC105056233, LOC105046443, LOC105049743, LOC105044970, LOC105048988, LOC105033021, LOC105053103, LOC105052092,
LOC105047346, LOC105060162, LOC105045387, LOC105059878, LOC105052165, LOC105047960, LOC105059897, LOC105050935, LOC105033950, LOC105039438, LOC105035340
